superpathway of branched amino acid biosynthesis

Organism: Synechococcus elongatus PCC 7942
Source: SynelCyc 26.5
This pathway was predicted computationally in this organism.

Identifier: BRANCHED-CHAIN-AA-SYN-PWY
Synonyms: superpathway of L-leucine, L-valine, and L-isoleucine biosynthesis
Pathway class: Amino Acid Biosynthesis
Sub-pathways: L-valine biosynthesis; L-isoleucine biosynthesis I (from threonine); L-leucine biosynthesis
Evidence: computational

Reactions in order:
[L-valine biosynthesis]
1. H+ + 2 pyruvate => (S)-2-acetolactate + CO2 (EC 2.2.1.6; ACETOLACTSYN-RXN)
   enzyme: acetolactate synthase, encoded by ilvN (SYNPCC7942_2434) + ilvB (SYNPCC7942_0139)
2. (S)-2-acetolactate + NADPH + H+ => (2R)-2,3-dihydroxy-3-methylbutanoate + NADP+ (EC 1.1.1.86; ACETOLACTREDUCTOISOM-RXN)
   enzyme: ketol-acid reductoisomerase, encoded by ilvC (SYNPCC7942_1552)
3. (2R)-2,3-dihydroxy-3-methylbutanoate => 3-methyl-2-oxobutanoate + H2O (EC 4.2.1.9; DIHYDROXYISOVALDEHYDRAT-RXN)
   enzyme: dihydroxy-acid dehydratase, encoded by ilvD (SYNPCC7942_0626)
4. L-glutamate + 3-methyl-2-oxobutanoate => L-valine + 2-oxoglutarate (EC 2.6.1.42; BRANCHED-CHAINAMINOTRANSFERVAL-RXN)
   enzyme: branched-chain amino acid aminotransferase, encoded by ilvE (SYNPCC7942_1029)
   enzyme: probable branched-chain amino acid aminotransferase, encoded by pabC (SYNPCC7942_1335)
[L-leucine biosynthesis]
5. 3-methyl-2-oxobutanoate + acetyl-CoA + H2O => H+ + (2S)-2-isopropylmalate + coenzyme A (EC 2.3.3.13; 2-ISOPROPYLMALATESYN-RXN)
   enzyme: 2-isopropylmalate synthase, encoded by leuA2 (SYNPCC7942_1410), leuA1 (SYNPCC7942_0428)
6. (2S)-2-isopropylmalate => 2-isopropylmaleate + H2O (EC 4.2.1.33; 3-ISOPROPYLMALISOM-RXN)
   enzyme: isopropylmalate dehydratase, encoded by leuD (SYNPCC7942_2548) + leuC (SYNPCC7942_1898)
7. 2-isopropylmaleate + H2O => (2R,3S)-3-isopropylmalate (EC 4.2.1.33; RXN-8991)
   enzyme: 3-isopropylmalate dehydratase, small subunit, encoded by leuD (SYNPCC7942_2548) + leuC (SYNPCC7942_1898)
8. (2R,3S)-3-isopropylmalate + NAD+ => (2S)-2-isopropyl-3-oxosuccinate + NADH + H+ (EC 1.1.1.85; 3-ISOPROPYLMALDEHYDROG-RXN)
   enzyme: 3-isopropylmalate dehydrogenase, encoded by leuB (SYNPCC7942_1505); located in cytosol
9. H+ + (2S)-2-isopropyl-3-oxosuccinate => 4-methyl-2-oxopentanoate + CO2 (RXN-7800; spontaneous)
   part of the overall reaction (2R,3S)-3-isopropylmalate + NAD+ <=> 4-methyl-2-oxopentanoate + CO2 + NADH
   enzyme: 3-isopropylmalate dehydrogenase, encoded by leuB (SYNPCC7942_1505); located in cytosol
10. L-glutamate + 4-methyl-2-oxopentanoate => L-leucine + 2-oxoglutarate (EC 2.6.1.6, 2.6.1.42; BRANCHED-CHAINAMINOTRANSFERLEU-RXN)
   enzyme: branched-chain amino acid aminotransferase, encoded by ilvE (SYNPCC7942_1029)
   enzyme: probable branched-chain amino acid aminotransferase, encoded by pabC (SYNPCC7942_1335)
[L-isoleucine biosynthesis I (from threonine)]
11. L-threonine => (2Z)-2-aminobut-2-enoate + H2O + H+ (RXN-15122)
   no enzyme is linked to this step in the database
12. (2Z)-2-aminobut-2-enoate => 2-iminobutanoate (RXN-15121; spontaneous)
13. H+ + 2-iminobutanoate + H2O => 2-oxobutanoate + ammonium (EC 3.5.99; RXN-15123; spontaneous)
   follows step 11
14. H+ + pyruvate + 2-oxobutanoate => (S)-2-aceto-2-hydroxybutanoate + CO2 (EC 2.2.1.6; ACETOOHBUTSYN-RXN)
   enzyme: acetolactate synthase, encoded by ilvN (SYNPCC7942_2434) + ilvB (SYNPCC7942_0139)
   follows step 11
15. H+ + (S)-2-aceto-2-hydroxybutanoate + NADPH => (R)-2,3-dihydroxy-3-methylpentanoate + NADP+ (EC 1.1.1.86; ACETOOHBUTREDUCTOISOM-RXN)
   enzyme: ketol-acid reductoisomerase, encoded by ilvC (SYNPCC7942_1552)
16. (R)-2,3-dihydroxy-3-methylpentanoate => (S)-3-methyl-2-oxopentanoate + H2O (EC 4.2.1.9; DIHYDROXYMETVALDEHYDRAT-RXN)
   enzyme: dihydroxy-acid dehydratase, encoded by ilvD (SYNPCC7942_0626)
17. L-glutamate + (S)-3-methyl-2-oxopentanoate => L-isoleucine + 2-oxoglutarate (EC 2.6.1.42; BRANCHED-CHAINAMINOTRANSFERILEU-RXN)
   enzyme: branched-chain amino acid aminotransferase, encoded by ilvE (SYNPCC7942_1029)
   enzyme: probable branched-chain amino acid aminotransferase, encoded by pabC (SYNPCC7942_1335)

Genes (11): ilvN, ilvB, ilvC, ilvD, ilvE, pabC, leuA2, leuA1, leuD, leuC, leuB
